Arginine biosynthesis - Proteiniborus sp. MB09-C3
KEGG pathway prom00220
Organism: Proteiniborus sp. MB09-C3 (Prokaryotes > Bacteria > Clostridia > Proteiniborus)
Derived from the reference map by orthology, which does not show that the pathway is active here.
Only part of this genome's gene assignments is listed here.
Class: Metabolism > Amino acid metabolism

[Reactions]
* Ammonia => L-Glutamine. ATP + L-Glutamate + Ammonia <=> ADP + Orthophosphate + L-Glutamine (R00253, EC 6.3.1.2). Catalysed by glutamine synthetase: glnA (QO263_07005).
* Carbamoyl phosphate => L-Citrulline. Carbamoyl phosphate + L-Ornithine <=> Orthophosphate + L-Citrulline (R01398, EC 2.1.3.3). Catalysed by ornithine carbamoyltransferase: argF (QO263_10910).
* Ammonia <=> Carbamoyl phosphate. ATP + Ammonia + HCO3- <=> ADP + Carbamoyl phosphate + H2O (R00150, EC 2.7.2.2). Catalysed by carbamate kinase: arcC (QO263_16460).
* L-Arginine <=> L-Citrulline. L-Arginine + H2O <=> L-Citrulline + Ammonia (R00552, EC 3.5.3.6). Catalysed by arginine deiminase: arcA (QO263_10905).
* L-Glutamine => Ammonia. L-Glutamine + H2O <=> L-Glutamate + Ammonia (R00256, EC 3.5.1.2). Catalysed by glutaminase: glsA (QO263_09230).
* 2-Oxoglutarate => L-Glutamate. L-Aspartate + 2-Oxoglutarate <=> Oxaloacetate + L-Glutamate (R00355, EC 2.6.1.1). Catalysed by aspartate aminotransferase: QO263_12250.
